LPS core biosynthesis in Negativicoccus succinicivorans

Class: Bacterial outer membrane biogenesis. Proteins placed by automatic annotation (unreviewed entries).

Member: lipid IVA 3-deoxy-D-manno-octulosonic acid transferase (EC 2.4.99.12). Genes: HNR45_001014 (A0A841R3J0)
  lipid IVA (E. coli) + CMP-3-deoxy-beta-D-manno-octulosonate = alpha-Kdo-(2->6)-lipid IVA (E. coli) + CMP + H(+) [RHEA:28066]
